Fatty acids biosynthesis in Methylovorus glucosotrophus SIP3-4

Genome GCF_000023745.1 (Betaproteobacteria); 12 of 15 orthologous groups present.

- AccA, Acetyl-CoA carboxylase alpha subunit (COG0825; EC 6.4.1.2): MSIP34_RS08855 (WP_041362211.1, 322 aa)
- AccB, Biotin carboxyl carrier protein (COG0511): MSIP34_RS00120 (WP_013440849.1, 150 aa), MSIP34_RS07080 (WP_015830098.1, 616 aa)
- AccC, Biotin carboxylase (COG0439; EC 6.3.4.14): MSIP34_RS00115 (WP_015829073.1, 449 aa)
- AccD, Acetyl-CoA carboxylase beta subunit (COG0777; EC 6.4.1.2): MSIP34_RS07855 (WP_013442386.1, 288 aa)
- FabD, Malonyl CoA-acyl carrier protein transacylase (COG0331; EC 2.3.1.39): MSIP34_RS07055 (WP_015830093.1, 309 aa)
- FabH, 3-oxoacyl-[acyl-carrier-protein] synthase III (COG0332; EC 2.3.1.41;EC 2.3.1.180): MSIP34_RS07060 (WP_015830094.1, 317 aa), MSIP34_RS13965 (WP_015831220.1, 350 aa)
- FabG, 3-oxoacyl-[acyl-carrier-protein] reductase (COG1028; EC 1.1.1.100): MSIP34_RS01285 (WP_013441074.1, 250 aa), MSIP34_RS06860 (WP_015830063.1, 301 aa), MSIP34_RS07050 (WP_015830092.1, 246 aa), MSIP34_RS07190 (WP_015830114.1, 262 aa), MSIP34_RS07235 (WP_015830120.1, 248 aa), MSIP34_RS08750 (WP_015830375.1, 232 aa), MSIP34_RS11845 (WP_015830888.1, 249 aa), MSIP34_RS11850 (WP_015830889.1, 262 aa), MSIP34_RS12465 (WP_015830976.1, 251 aa), MSIP34_RS13695 (WP_015831181.1, 252 aa), MSIP34_RS13970 (WP_015831221.1, 254 aa)
- FabA, 3-hydroxymyristoyl/3-hydroxydecanoyl-[acyl carrier protein] dehydratase (COG0764; EC 4.2.1.59): MSIP34_RS04445 (WP_013441700.1, 171 aa), MSIP34_RS07115 (WP_013442255.1, 153 aa)
- FabI, Enoyl-[acyl-carrier-protein] reductase (COG0623; EC 1.3.1.9): MSIP34_RS07400 (WP_013442312.1, 261 aa)
- FabB, 3-oxoacyl-[acyl-carrier-protein] synthase (COG0304; EC 2.3.1.41): MSIP34_RS04450 (WP_015829675.1, 406 aa), MSIP34_RS06115 (WP_015829946.1, 411 aa), MSIP34_RS07040 (WP_041362697.1, 410 aa)
- CaiA, Acyl-CoA dehydrogenase (COG1960; EC 1.3.99.-): MSIP34_RS09855 (WP_015830547.1, 411 aa), MSIP34_RS09885 (WP_015830553.1, 400 aa), MSIP34_RS09895 (WP_015830555.1, 402 aa)
- AcpP, Acyl carrier protein (COG0236): MSIP34_RS06120 (WP_013442057.1, 86 aa), MSIP34_RS07045 (WP_013442241.1, 78 aa), MSIP34_RS13960 (WP_015831219.1, 74 aa)
Not found in this genome: PaaJ (COG0183), FadB (COG1250), CaiD (COG1024)
